Organism: Mycolicibacterium tusciae. Proteins placed by automatic annotation (unreviewed entries).

Member: enoyl-CoA hydratase (EC 4.2.1.17). Genes: BST47_16515 (A0A1X0JNQ3)
  a (3S)-3-hydroxyacyl-CoA = a (2E)-enoyl-CoA + H2O [RHEA:16105]
  a 4-saturated-(3S)-3-hydroxyacyl-CoA = a (3E)-enoyl-CoA + H2O [RHEA:20724]
Member: 3-hydroxyacyl-CoA dehydrogenase (EC 1.1.1.35). Genes: BST47_29225 (A0A1X0JF10)
  a (3S)-3-hydroxyacyl-CoA + NAD(+) = a 3-oxoacyl-CoA + NADH + H(+) [RHEA:22432]
Other members. Genes: BST47_15430 (A0A1X0JP23)

Pathway: fatty acid beta-oxidation (lipid metabolism) in Mycolicibacterium tusciae.
